Lanosterol biosynthesis in Apiotrichum porosum

Class: Terpene metabolism. Proteins placed by automatic annotation (unreviewed entries).

Sub-pathway: lanosterol from farnesyl diphosphate
Step 1 of 3: squalene synthase (EC 2.5.1.21). Genes: ERG9 (EHS24_003290, A0A427XG48)
  2 (2E,6E)-farnesyl diphosphate + NADH + H(+) = squalene + 2 diphosphate + NAD(+) [RHEA:32299]
  2 (2E,6E)-farnesyl diphosphate + NADPH + H(+) = squalene + 2 diphosphate + NADP(+) [RHEA:32295]
Step 2 of 3: squalene monooxygenase (EC 1.14.14.17). Genes: ERG1 (EHS24_001396, A0A427XKR6)
  squalene + reduced [NADPH--hemoprotein reductase] + O2 = (S)-2,3-epoxysqualene + oxidized [NADPH--hemoprotein reductase] + H2O + H(+) [RHEA:25282]
